# D-Amino acid metabolism - Lactiplantibacillus kimchii CBA3606
KEGG pathway lkc00470
Organism: Lactiplantibacillus kimchii CBA3606 (Prokaryotes > Bacteria > Bacilli > Lactobacillales)
Derived from the reference map by orthology, which does not show that the pathway is active here.
Only part of this genome's gene assignments is listed here.
Class: Metabolism > Metabolism of other amino acids

## Reactions
- D-Alanine => O-D-Alanyl-poly(ribitol phosphate). ATP + D-Alanine + Poly(ribitol phosphate) <=> AMP + Diphosphate + O-D-Alanyl-poly(ribitol phosphate) (R02718, EC 6.1.1.13). Catalysed by D-alanine--poly(phosphoribitol) ligase subunit 1: dltA (C5Z26_02915).
